EMBL GEMs Steroidobacter denitrificans DSM 18526: Pentose phosphate pathway
Organism: Steroidobacter denitrificans DSM 18526
12 reactions and 12 genes.
The model file names no subsystems; reactions are grouped by the subsystem or pathway that their identifiers have in BiGG, VMH, KEGG or MetaCyc, so a group may be only a fragment of its pathway.

1. Glucose 6-phosphate dehydrogenase (G6PDH2r), EC 1.1.1.49
   D-Glucose 6-phosphate + NADP+ <=> 6-phospho-D-glucono-1,5-lactone + H+ + NADPH  (cytosol)
   Genes: WP_066917945.1

2. 6-phosphogluconolactonase (PGL), EC 3.1.1.31
   6-phospho-D-glucono-1,5-lactone + H2O => 6-Phospho-D-gluconate + H+  (cytosol)
   Genes: WP_066917946.1

3. Phosphogluconate dehydrogenase (GND), EC 1.1.1.44
   6-Phospho-D-gluconate + NADP+ => CO2 + NADPH + D-Ribulose 5-phosphate  (cytosol)
   Genes: WP_066919391.1

4. Ribulose 5-phosphate 3-epimerase (RPE), EC 5.1.3.1
   D-Ribulose 5-phosphate <=> D-Xylulose 5-phosphate  (cytosol)
   Genes: WP_066919561.1

5. Transketolase (TKT1), EC 2.2.1.1
   Alpha-D-Ribose 5-phosphate + D-Xylulose 5-phosphate <=> Glyceraldehyde 3-phosphate + Sedoheptulose 7-phosphate  (cytosol)
   Genes: WP_066918611.1 or (WP_066919175.1 and WP_083536461.1)

6. Transaldolase (TALA), EC 2.2.1.2
   Glyceraldehyde 3-phosphate + Sedoheptulose 7-phosphate <=> D-Erythrose 4-phosphate + D-Fructose 6-phosphate  (cytosol)
   Genes: WP_066922852.1

7. Transketolase (TKT2), EC 2.2.1.1
   D-Erythrose 4-phosphate + D-Xylulose 5-phosphate <=> D-Fructose 6-phosphate + Glyceraldehyde 3-phosphate  (cytosol)
   Genes: WP_066918611.1 or (WP_066919175.1 and WP_083536461.1)

8. Phosphofructokinase (s7p) (PFK_3), EC 2.7.1.11
   ATP + Sedoheptulose 7-phosphate => ADP + H+ + Sedoheptulose 1,7-bisphosphate  (cytosol)
   Genes: WP_066922743.1

9. Sedoheptulose-bisphosphatase (SBP), EC 3.1.3.37
   H2O + Sedoheptulose 1,7-bisphosphate => Phosphate + Sedoheptulose 7-phosphate  (cytosol)
   Genes: WP_083537013.1

10. Ribose-5-phosphate isomerase (RPI), EC 5.3.1.6
   Alpha-D-Ribose 5-phosphate <=> D-Ribulose 5-phosphate  (cytosol)
   Genes: WP_066919582.1

11. Glucose 6 phosphate isomerase (G6PI), EC 5.3.1.9
   D-Glucose 6-phosphate <=> Beta D glucose 6 phosphate  (cytosol)
   Genes: WP_066922819.1

12. Beta-D-Glucose-6-phosphate NADP+ 1-oxoreductase (G6PBDH), EC 1.1.1.49
   NADP+ + Beta D glucose 6 phosphate => 6-phospho-D-glucono-1,5-lactone + H+ + NADPH  (cytosol)
   Genes: WP_066917945.1